Organism: Sphingomonas aerolata. Proteins placed by automatic annotation (unreviewed entries).

Member: 7-carboxy-7-deazaguanine synthase (EC 4.3.99.3). Genes: queE (C8J24_0520, A0A2T4YTJ8)
  6-carboxy-5,6,7,8-tetrahydropterin + H(+) = 7-carboxy-7-carbaguanine + NH4(+) [RHEA:27974]
Member: 7-cyano-7-deazaguanine synthase (EC 6.3.4.20). Genes: queC (C8J24_0521, A0A2T4YTJ7)
  7-carboxy-7-carbaguanine + NH4(+) + 2 ATP = 7-cyano-7-carbaguanine + 2 AMP + 2 diphosphate + 2 H(+) [RHEA:27982]

Pathway: 7-cyano-7-deazaguanine biosynthesis (purine metabolism) in Sphingomonas aerolata.
